UMP biosynthesis via de novo pathway in Planobispora rosea

Class: Pyrimidine metabolism. Proteins placed by automatic annotation (unreviewed entries).

Sub-pathway: (S)-dihydroorotate from bicarbonate
Step 1 of 3: carbamoyl-phosphate synthase (glutamine-hydrolyzing) (EC 6.3.5.5); glutaminase (EC 3.5.1.2). Genes: carA (Pro02_11670, A0A8J3WAG0)
  hydrogencarbonate + L-glutamine + 2 ATP + H2O = carbamoyl phosphate + L-glutamate + 2 ADP + phosphate + 2 H(+) [RHEA:18633]
  L-glutamine + H2O = L-glutamate + NH4(+) [RHEA:15889]
Step 1 of 3: carbamoyl-phosphate synthase (glutamine-hydrolyzing) (EC 6.3.5.5); carbamoyl-phosphate synthase (ammonia) (EC 6.3.4.16). Genes: carB (Pro02_11660, A0A8J3WBB7)
  hydrogencarbonate + L-glutamine + 2 ATP + H2O = carbamoyl phosphate + L-glutamate + 2 ADP + phosphate + 2 H(+) [RHEA:18633]
  hydrogencarbonate + NH4(+) + 2 ATP = carbamoyl phosphate + 2 ADP + phosphate + 2 H(+) [RHEA:18029]
Step 2 of 3: aspartate carbamoyltransferase (EC 2.1.3.2). Genes: pyrB (Pro02_11690, A0A8J3RYU0)
  carbamoyl phosphate + L-aspartate = N-carbamoyl-L-aspartate + phosphate + H(+) [RHEA:20013]
Step 3 of 3: dihydroorotase (EC 3.5.2.3). Genes: pyrC (Pro02_11680, A0A8J3WB46)
  (S)-dihydroorotate + H2O = N-carbamoyl-L-aspartate + H(+) [RHEA:24296]

Sub-pathway: orotate from (S)-dihydroorotate (quinone route)
Step 1 of 1: dihydroorotate dehydrogenase (quinone) (EC 1.3.5.2). Genes: pyrD_2 (Pro02_60730, A0A8J3WFP8)
  (S)-dihydroorotate + a quinone = orotate + a quinol [RHEA:30187]

Sub-pathway: UMP from orotate
Step 1 of 2: orotate phosphoribosyltransferase (EC 2.4.2.10). Genes: pyrE (Pro02_49970, A0A8J3S7W0), pyrE (Pro02_48390, A0A8J3WG14)
  orotidine 5'-phosphate + diphosphate = orotate + 5-phospho-alpha-D-ribose 1-diphosphate [RHEA:10380]
Step 2 of 2: orotidine-5'-phosphate decarboxylase (EC 4.1.1.23). Genes: pyrF_1 (Pro02_11630, A0A8J3RWT2), pyrF_2 (Pro02_57730, A0A8J3WFG3)
  orotidine 5'-phosphate + H(+) = UMP + CO2 [RHEA:11596]

Not placed at a step:
Member. Genes: pyrD_1 (Pro02_11640, A0A8J3WCD3)
  (S)-dihydroorotate + A = orotate + AH2 [RHEA:18073]
